Organism: [Bacillus] enclensis. Proteins placed by automatic annotation (unreviewed entries).

Sub-pathway: (S)-tetrahydrodipicolinate from L-aspartate
Step 1 of 4: aspartate kinase (EC 2.7.2.4). Genes: GA0061094_4071 (A0A0V8H8L5), GA0061094_2209 (A0A0V8HJP5), GA0061094_1382 (A0A0V8HNC8), GA0061094_0459 (A0A0V8HR73)
  L-aspartate + ATP = 4-phospho-L-aspartate + ADP [RHEA:23776]
Step 2 of 4: aspartate-semialdehyde dehydrogenase (EC 1.2.1.11). Genes: asd (GA0061094_2208, A0A0V8HJ32)
  L-aspartate 4-semialdehyde + phosphate + NADP(+) = 4-phospho-L-aspartate + NADPH + H(+) [RHEA:24284]
Step 3 of 4: 4-hydroxy-tetrahydrodipicolinate synthase (EC 4.3.3.7). Genes: dapA (GA0061094_2210, A0A1C4BHJ4)
  L-aspartate 4-semialdehyde + pyruvate = (2S,4S)-4-hydroxy-2,3,4,5-tetrahydrodipicolinate + H2O + H(+) [RHEA:34171]
Step 4 of 4: 4-hydroxy-tetrahydrodipicolinate reductase (EC 1.17.1.8). Genes: dapB (GA0061094_0873, A0A0V8HL72)
  (S)-2,3,4,5-tetrahydrodipicolinate + NAD(+) + H2O = (2S,4S)-4-hydroxy-2,3,4,5-tetrahydrodipicolinate + NADH + H(+) [RHEA:35323]
  (S)-2,3,4,5-tetrahydrodipicolinate + NADP(+) + H2O = (2S,4S)-4-hydroxy-2,3,4,5-tetrahydrodipicolinate + NADPH + H(+) [RHEA:35331]

Sub-pathway: LL-2,6-diaminopimelate from (S)-tetrahydrodipicolinate (acetylase route)
Step 1 of 3: tetrahydrodipicolinate N-acetyltransferase (EC 2.3.1.89). Genes: dapH (GA0061094_1970, A0A0V8HIS6)
  (S)-2,3,4,5-tetrahydrodipicolinate + acetyl-CoA + H2O = L-2-acetamido-6-oxoheptanedioate + CoA [RHEA:13085]
Step 3 of 3: N-acetyldiaminopimelate deacetylase (EC 3.5.1.47). Genes: GA0061094_1971 (A0A0V8HHV0)
  N-acetyl-(2S,6S)-2,6-diaminopimelate + H2O = (2S,6S)-2,6-diaminopimelate + acetate [RHEA:20405]

Sub-pathway: DL-2,6-diaminopimelate from LL-2,6-diaminopimelate
Step 1 of 1: diaminopimelate epimerase (EC 5.1.1.7). Genes: dapF (GA0061094_0709, A0A0V8HLL0)
  (2S,6S)-2,6-diaminopimelate = meso-2,6-diaminopimelate [RHEA:15393]

Sub-pathway: L-lysine from DL-2,6-diaminopimelate
Step 1 of 1: diaminopimelate decarboxylase (EC 4.1.1.20). Genes: lysA (GA0061094_2787, A0A0V8HH05), lysA (GA0061094_0953, A0A1C3ZTA9)
  meso-2,6-diaminopimelate + H(+) = L-lysine + CO2 [RHEA:15101]

Pathway: L-lysine biosynthesis via DAP pathway (amino-acid biosynthesis) in [Bacillus] enclensis.
